Organism: Kryptolebias marmoratus. Proteins placed by automatic annotation (unreviewed entries).

Member: phosphoenolpyruvate carboxykinase (GTP) (EC 4.1.1.32). Genes: ENSKMAG00000015484.1 (A0A3Q3AWF1)
  oxaloacetate + GTP = phosphoenolpyruvate + GDP + CO2 [RHEA:10388]
  L-seryl-[protein] + GTP = O-phospho-L-seryl-[protein] + GDP + H(+) [RHEA:64020]
Member: fructose-bisphosphatase (EC 3.1.3.11). Genes: ENSKMAG00000009992.1 (A0A3Q3A9Y2), ENSKMAG00000017739.1 (A0A3Q3B4K5), ENSKMAG00000009967.1 (A0A3Q3FKB6)
  beta-D-fructose 1,6-bisphosphate + H2O = beta-D-fructose 6-phosphate + phosphate [RHEA:11064]
Member: glucose-6-phosphatase (EC 3.1.3.9). Genes: ENSKMAG00000005966.1 (A0A3Q2ZX92)
  D-glucose 6-phosphate + H2O = D-glucose + phosphate [RHEA:16689]
Member: triose-phosphate isomerase (EC 5.3.1.1); methylglyoxal synthase (EC 4.2.3.3). Genes: ENSKMAG00000008211.1 (A0A3Q3A519), ENSKMAG00000019444.1 (A0A3Q3BAR6)
  D-glyceraldehyde 3-phosphate = dihydroxyacetone phosphate [RHEA:18585]
  dihydroxyacetone phosphate = methylglyoxal + phosphate [RHEA:17937]
Member: pyruvate carboxylase (EC 6.4.1.1). Genes: ENSKMAG00000004192.1 (A0A3Q3EVE1)
  hydrogencarbonate + pyruvate + ATP = oxaloacetate + ADP + phosphate + H(+) [RHEA:20844]
Other members. Genes: ENSKMAG00000007687.1 (A0A3Q3A1R2), ENSKMAG00000005942.1 (A0A3Q3AA28), ENSKMAG00000015054.1 (A0A3Q3ATI5), ENSKMAG00000018918.1 (A0A3Q3B7G3)

Pathway: gluconeogenesis (carbohydrate biosynthesis) in Kryptolebias marmoratus.
